Siroheme biosynthesis in Mesorhizobium neociceri

Class: Porphyrin-containing compound metabolism. Proteins placed by automatic annotation (unreviewed entries).

Sub-pathway: sirohydrochlorin from precorrin-2
Step 1 of 1: precorrin-2 dehydrogenase (EC 1.3.1.76). Genes: cobA (H0241_20530, A0A838B9H5)
  precorrin-2 + NAD(+) = sirohydrochlorin + NADH + 2 H(+) [RHEA:15613]

Not placed at a step:
Other members. Genes: cobA (H0241_02635, A0A838AZL4)
